A KEGG organism pathway
Organism: Sinorhizobium medicae (Prokaryotes > Bacteria > Alphaproteobacteria > Sinorhizobium)
The steps and any description are KEGG's general ones. This genome's genes are matched to them by orthology.

Genes:
  Smed_0257: flagellar hook-basal body complex protein FliE [K02408]
  Smed_0242: flagellar M-ring protein FliF [K02409]
  Smed_0247: flagellar motor switch protein FliG [K02410]
  Smed_0253: ATPase, FliI/YscN family [K02412; EC 7.4.2.8]
  Smed_0263: flagellar basal body-associated protein FliL [K02415]
  Smed_0249: surface presentation of antigens (SPOA) protein [K02416]
  Smed_0248: flagellar motor switch protein FliN [K02417]
  Smed_0264: flagellar biosynthetic protein FliP [K02419]
  Smed_0282: flagellar biosynthetic protein FliQ [K02420]
  Smed_0284: flagellar biosynthetic protein FliR [K02421]
  Smed_0283: flagellar biosynthesis protein FlhA [K02400]
  Smed_0246: flagellar biosynthetic protein FlhB [K02401]
  Smed_0259: SAF domain protein [K02386]
  Smed_0255: flagellar basal body rod protein [K02387]
  Smed_0256: flagellar basal-body rod protein FlgC [K02388]
  Smed_0281: flagellar hook capping protein [K02389]
  Smed_0276: flagellar basal body FlaE domain protein [K02390]
  Smed_0252: flagellar basal body rod protein [K02391]
  Smed_0258: flagellar basal-body rod protein FlgG [K02392]
  Smed_0262: flagellar L-ring protein [K02393]
  Smed_0260: flagellar P-ring protein [K02394]
  Smed_0286: conserved hypothetical protein [K02395]
  Smed_0277: flagellar hook-associated protein FlgK [K02396]
  Smed_0278: flagellar hook-associated 3 family protein [K02397]
  Smed_0265: flagellin domain protein [K02406]
  Smed_0266: flagellin domain protein [K02406]
  Smed_0267: flagellin domain protein [K02406]
  Smed_0268: flagellin domain protein [K02406]
  Smed_0250: MotA/TolQ/ExbB proton channel [K02556]
  Smed_2663: OmpA/MotB domain protein [K02557]
  Smed_0271: OmpA/MotB domain protein [K02557]
  Smed_0272: chemotaxis precursor (motility protein C) transmembrane [K10564]
  Smed_0273: chemotaxis protein (motility protein D) [K10565]
  Smed_3136: extracellular solute-binding protein family 3 [K02424]
  Smed_2223: RNA polymerase, sigma 70 subunit, RpoD [K03086]
  Smed_0015: RNA polymerase, sigma 54 subunit, RpoN [K03092]

Name of this pathway: Flagellar assembly - Sinorhizobium medicae
KEGG pathway smd02040
Class: Cellular Processes > Cell motility
